Aminoacyl-tRNA biosynthesis - Gemmata sp. SH-PL17
KEGG pathway ges00970
Organism: Gemmata sp. SH-PL17 (Prokaryotes > Bacteria > Planctomycetota > Gemmata)
Genes are placed on KEGG's reference pathway by orthology. The organism may not use every step.
Class: Genetic Information Processing > Translation

Reactions
- L-Tyrosine => L-Tyrosyl-tRNA(Tyr). ATP + L-Tyrosine + tRNA(Tyr) <=> AMP + Diphosphate + L-Tyrosyl-tRNA(Tyr) (R02918, EC 6.1.1.1). Catalysed by tyrosyl-tRNA synthetase: tyrS (VT84_14900).
- L-Alanine => L-Alanyl-tRNA. ATP + L-Alanine + tRNA(Ala) <=> AMP + Diphosphate + L-Alanyl-tRNA (R03038, EC 6.1.1.7). Catalysed by alanyl-tRNA synthetase: alaS_2 (VT84_33560).
- L-Arginine => L-Arginyl-tRNA(Arg). ATP + L-Arginine + tRNA(Arg) <=> AMP + Diphosphate + L-Arginyl-tRNA(Arg) (R03646, EC 6.1.1.19). Catalysed by arginyl-tRNA synthetase: argS (VT84_25915).
- L-Asparagine => L-Asparaginyl-tRNA(Asn). ATP + L-Asparagine + tRNA(Asn) <=> AMP + Diphosphate + L-Asparaginyl-tRNA(Asn) (R03648, EC 6.1.1.22). Catalysed by asparaginyl-tRNA synthetase: asnS (VT84_22100).
- L-Asparaginyl-tRNA(Asn) => L-Aspartyl-tRNA(Asn). L-Asparaginyl-tRNA(Asn) + L-Glutamate + Orthophosphate + ADP <=> L-Aspartyl-tRNA(Asn) + L-Glutamine + ATP + H2O (R04212, EC 6.3.5.6). Catalysed by aspartyl-tRNA(Asn)/glutamyl-tRNA(Gln) amidotransferase subunit A: gatA_3 (VT84_35315); aspartyl-tRNA(Asn)/glutamyl-tRNA(Gln) amidotransferase subunit B: gatB (VT84_37880); aspartyl-tRNA(Asn)/glutamyl-tRNA(Gln) amidotransferase subunit C: gatC (VT84_35310).
- L-Cysteine => L-Cysteinyl-tRNA(Cys). ATP + L-Cysteine + tRNA(Cys) <=> AMP + Diphosphate + L-Cysteinyl-tRNA(Cys) (R03650, EC 6.1.1.16). Catalysed by cysteinyl-tRNA synthetase: cysS (VT84_38135).
- L-Glutamate => L-Glutamyl-tRNA(Gln). ATP + L-Glutamate + tRNA(Gln) <=> AMP + Diphosphate + L-Glutamyl-tRNA(Gln) (R03651, EC 6.1.1.24). Catalysed by nondiscriminating glutamyl-tRNA synthetase: gltX_2 (VT84_34450).
- Glutaminyl-tRNA => L-Glutamyl-tRNA(Gln). Glutaminyl-tRNA + L-Glutamate + Orthophosphate + ADP <=> L-Glutamyl-tRNA(Gln) + L-Glutamine + ATP + H2O (R03905, EC 6.3.5.7). Catalysed by aspartyl-tRNA(Asn)/glutamyl-tRNA(Gln) amidotransferase subunit A: gatA_3; aspartyl-tRNA(Asn)/glutamyl-tRNA(Gln) amidotransferase subunit B: gatB; aspartyl-tRNA(Asn)/glutamyl-tRNA(Gln) amidotransferase subunit C: gatC.
- Glycine => Glycyl-tRNA(Gly). ATP + Glycine + tRNA(Gly) <=> AMP + Diphosphate + Glycyl-tRNA(Gly) (R03654, EC 6.1.1.14). Catalysed by glycyl-tRNA synthetase: glyQS (VT84_27245).
- L-Histidine => L-Histidyl-tRNA(His). ATP + L-Histidine + tRNA(His) <=> AMP + Diphosphate + L-Histidyl-tRNA(His) (R03655, EC 6.1.1.21). Catalysed by histidyl-tRNA synthetase: hisS (VT84_08210).
- L-Isoleucine => L-Isoleucyl-tRNA(Ile). ATP + L-Isoleucine + tRNA(Ile) <=> AMP + Diphosphate + L-Isoleucyl-tRNA(Ile) (R03656, EC 6.1.1.5). Catalysed by isoleucyl-tRNA synthetase: ileS (VT84_02105).
- L-Leucine => L-Leucyl-tRNA. ATP + L-Leucine + tRNA(Leu) <=> AMP + Diphosphate + L-Leucyl-tRNA (R03657, EC 6.1.1.4). Catalysed by leucyl-tRNA synthetase: leuS (VT84_13510).
- L-Lysine => L-Lysyl-tRNA. ATP + L-Lysine + tRNA(Lys) <=> AMP + Diphosphate + L-Lysyl-tRNA (R03658, EC 6.1.1.6). Catalysed by lysyl-tRNA synthetase, class II: lysS (VT84_28845).
- L-Methionine => L-Methionyl-tRNA. ATP + L-Methionine + tRNA(Met) <=> AMP + Diphosphate + L-Methionyl-tRNA (R03659, EC 6.1.1.10). Catalysed by methionyl-tRNA synthetase: metG (VT84_27410).
- L-Methionyl-tRNA + 10-Formyltetrahydrofolate <=> Tetrahydrofolate + N-Formylmethionyl-tRNA (R03940, EC 2.1.2.9). Catalysed by methionyl-tRNA formyltransferase: fmt (VT84_00865).
- L-Phenylalanine => L-Phenylalanyl-tRNA(Phe). ATP + L-Phenylalanine + tRNA(Phe) <=> AMP + Diphosphate + L-Phenylalanyl-tRNA(Phe) (R03660, EC 6.1.1.20). Catalysed by phenylalanyl-tRNA synthetase alpha chain: pheS (VT84_36565); phenylalanyl-tRNA synthetase beta chain: pheT (VT84_23335).
- L-Proline => L-Prolyl-tRNA(Pro). ATP + L-Proline + tRNA(Pro) <=> AMP + Diphosphate + L-Prolyl-tRNA(Pro) (R03661, EC 6.1.1.15). Catalysed by prolyl-tRNA synthetase: proS (VT84_03950).
- L-Serine => L-Seryl-tRNA(Ser). ATP + L-Serine + tRNA(Ser) <=> AMP + Diphosphate + L-Seryl-tRNA(Ser) (R03662, EC 6.1.1.11). Catalysed by seryl-tRNA synthetase: serS (VT84_21810).
- L-Threonine => L-Threonyl-tRNA(Thr). ATP + L-Threonine + tRNA(Thr) <=> AMP + Diphosphate + L-Threonyl-tRNA(Thr) (R03663, EC 6.1.1.3). Catalysed by threonyl-tRNA synthetase: thrS (VT84_20455).
- L-Tryptophan => L-Tryptophanyl-tRNA(Trp). ATP + L-Tryptophan + tRNA(Trp) <=> AMP + Diphosphate + L-Tryptophanyl-tRNA(Trp) (R03664, EC 6.1.1.2). Catalysed by tryptophanyl-tRNA synthetase: trpS (VT84_21945).
- L-Valine => L-Valyl-tRNA(Val). ATP + L-Valine + tRNA(Val) <=> AMP + Diphosphate + L-Valyl-tRNA(Val) (R03665, EC 6.1.1.9). Catalysed by valyl-tRNA synthetase: valS (VT84_10940).
- L-Aspartate => L-Aspartyl-tRNA(Asp). tRNA(Asp) + L-Aspartate + ATP <=> L-Aspartyl-tRNA(Asp) + Diphosphate + AMP (R05577, EC 6.1.1.12). Catalysed by aspartyl-tRNA synthetase: aspS (VT84_16405).
- L-Glutamate => L-Glutamyl-tRNA(Glu). tRNA(Glu) + L-Glutamate + ATP <=> L-Glutamyl-tRNA(Glu) + Diphosphate + AMP (R05578, EC 6.1.1.17, 6.1.1.24). Catalysed by glutamyl-tRNA synthetase: gltX_1 (VT84_30880), gltX_2.
- L-Serine => L-Seryl-tRNA(Sec). ATP + L-Serine + tRNA(Sec) <=> AMP + Diphosphate + L-Seryl-tRNA(Sec) (R08218, EC 6.1.1.11). Catalysed by seryl-tRNA synthetase: serS.
- L-Seryl-tRNA(Sec) => L-Selenocysteinyl-tRNA(Sec). L-Seryl-tRNA(Sec) + Selenophosphoric acid <=> L-Selenocysteinyl-tRNA(Sec) + Orthophosphate (R08219, EC 2.9.1.1). Catalysed by L-seryl-tRNA(Ser) seleniumtransferase: selA (VT84_08235).

Other genes on the map
- VT84_00685: tRNA-Ala [K14218]
- VT84_27815: tRNA-Ala [K14218]
- VT84_37230: tRNA-Ala [K14218]
- VT84_07605: tRNA-Arg [K14219]
- VT84_13700: tRNA-Arg [K14219]
- VT84_11725: tRNA-Arg [K14219]
- VT84_37465: tRNA-Arg [K14219]
- VT84_28045: tRNA-Arg [K14219]
- VT84_12030: tRNA-Asn [K14220]
- VT84_02835: tRNA-Asp [K14221]
- VT84_17860: tRNA-Gln [K14223]
- VT84_13675: tRNA-Gln [K14223]
- VT84_14860: tRNA-Glu [K14224]
- VT84_29425: tRNA-Gly [K14225]
- VT84_07025: tRNA-His [K14226]
- VT84_13725: tRNA-Ser [K14228]
- VT84_17190: tRNA-Leu [K14228]
- VT84_23340: tRNA-Lys [K14229]
- VT84_08085: tRNA-Lys [K14229]
- VT84_35115: tRNA-Met [K14230]
- VT84_32575: tRNA-Met [K14230]
- VT84_13705: tRNA-Pro [K14232]
- VT84_33595: tRNA-Pro [K14232]
- VT84_38215: tRNA-Pro [K14232]
- VT84_20435: tRNA-Ser [K14233]
- VT84_14385: tRNA-Ser [K14233]
- VT84_03540: tRNA-Ser [K14233]
- VT84_00585: tRNA-Ser [K14233]
- VT84_09620: tRNA-Thr [K14234]
- VT84_09630: tRNA-Trp [K14235]
- VT84_29530: tRNA-Val [K14237]
- VT84_05060: tRNA-Sec [K14238]
